One subsystem of EMBL GEMs Desulfovibrio bizertensis DSM 18034, a genome-scale metabolic model of Desulfovibrio bizertensis DSM 18034: 23 reactions and 23 genes.
The model file names no subsystems; reactions are grouped by the subsystem or pathway that their identifiers have in BiGG, VMH, KEGG or MetaCyc, so a group may be only a fragment of its pathway.

1. Adenylosuccinate synthase, EC 6.3.4.4
   L-Aspartate + GTP + IMP -> N6-(1,2-Dicarboxyethyl)-AMP + GDP + 2 H+ + Phosphate  (cytosol)
   Genes: WP_078685823.1

2. Adenylsuccinate lyase, EC 4.3.2.2
   N6-(1,2-Dicarboxyethyl)-AMP <-> AMP + Fumarate  (cytosol)
   Genes: WP_078685299.1

3. Adenylosuccinate lyase, EC 4.3.2.2
   (S)-2-[5-Amino-1-(5-phospho-D-ribosyl)imidazole-4-carboxamido]succinate <-> 5-Amino-1-(5-Phospho-D-ribosyl)imidazole-4-carboxamide + Fumarate  (cytosol)
   Genes: WP_078685299.1

4. Phosphoribosylaminoimidazolecarboxamide formyltransferase, EC 2.1.2.3
   10-Formyltetrahydrofolate + 5-Amino-1-(5-Phospho-D-ribosyl)imidazole-4-carboxamide <-> 5-Formamido-1-(5-phospho-D-ribosyl)imidazole-4-carboxamide + 5,6,7,8-Tetrahydrofolate  (cytosol)
   Genes: WP_078685830.1

5. IMP cyclohydrolase, EC 3.5.4.10
   H2O + IMP <-> 5-Formamido-1-(5-phospho-D-ribosyl)imidazole-4-carboxamide  (cytosol)
   Genes: WP_078685830.1

6. Phosphoribosylglycinamide formyltransferase, EC 2.1.2.2
   10-Formyltetrahydrofolate + N1-(5-Phospho-D-ribosyl)glycinamide <-> N2-Formyl-N1-(5-phospho-D-ribosyl)glycinamide + H+ + 5,6,7,8-Tetrahydrofolate  (cytosol)
   Genes: WP_078685610.1

7. Phosphoribosylformylglycinamidine synthase, EC 6.3.5.3
   ATP + N2-Formyl-N1-(5-phospho-D-ribosyl)glycinamide + L-Glutamine + H2O -> ADP + 2-(Formamido)-N1-(5-phospho-D-ribosyl)acetamidine + L-Glutamate + H+ + Phosphate  (cytosol)
   Genes: WP_078684855.1 and WP_078685895.1

8. Phosphoribosylaminoimidazole synthase, EC 6.3.3.1
   ATP + 2-(Formamido)-N1-(5-phospho-D-ribosyl)acetamidine -> ADP + 5-amino-1-(5-phospho-D-ribosyl)imidazole + 2 H+ + Phosphate  (cytosol)
   Genes: WP_078684335.1

9. Phosphoribosylaminoimidazole carboxylase, EC 6.3.4.18
   5-amino-1-(5-phospho-D-ribosyl)imidazole + ATP + Bicarbonate -> 5-phosphoribosyl-5-carboxyaminoimidazole + ADP + H+ + Phosphate  (cytosol)
   Genes: WP_078683718.1

10. Phosphoribosylaminoimidazole carboxylase (mutase rxn), EC 5.4.99.18
   5-amino-1-(5-phospho-D-ribosyl)imidazole-4-carboxylate <-> 5-phosphoribosyl-5-carboxyaminoimidazole  (cytosol)
   Genes: WP_078683718.1 or WP_078685652.1

11. Aspartate carbamoyltransferase, EC 2.1.3.2
   L-Aspartate + Carbamoyl phosphate -> N-Carbamoyl-L-aspartate + H+ + Phosphate  (cytosol)
   Genes: WP_078685308.1

12. Dihydroorotase, EC 3.5.2.3
   (S)-Dihydroorotate + H2O <-> N-Carbamoyl-L-aspartate + H+  (cytosol)
   Genes: WP_078685309.1 or WP_078685657.1

13. CTP synthase (glutamine), EC 6.3.4.2
   ATP + L-Glutamine + H2O + UTP -> ADP + CTP + L-Glutamate + 2 H+ + Phosphate  (cytosol)
   Genes: WP_078684854.1

14. Dihydroorotic acid (menaquinone-8)
   (S)-Dihydroorotate + Menaquinone 8 -> Menaquinol 8 + Orotate  (cytosol)
   Genes: WP_078685423.1 and WP_078685424.1

15. Orotate phosphoribosyltransferase, EC 2.4.2.10
   Orotidine 5'-phosphate + Diphosphate <-> Orotate + 5-Phospho-alpha-D-ribose 1-diphosphate  (cytosol)
   Genes: WP_078685298.1

16. Glutamine phosphoribosyldiphosphate amidotransferase, EC 2.4.2.14
   L-Glutamine + H2O + 5-Phospho-alpha-D-ribose 1-diphosphate -> L-Glutamate + Diphosphate + 5-Phospho-beta-D-ribosylamine  (cytosol)
   Genes: WP_078685416.1

17. Phosphoribosylglycinamide synthase, EC 6.3.4.13
   ATP + Glycine + 5-Phospho-beta-D-ribosylamine <-> ADP + N1-(5-Phospho-D-ribosyl)glycinamide + H+ + Phosphate  (cytosol)
   Genes: WP_078685653.1

18. GAR transformylase-T, EC 2.1.2.-
   ATP + Formate + N1-(5-Phospho-D-ribosyl)glycinamide -> ADP + N2-Formyl-N1-(5-phospho-D-ribosyl)glycinamide + H+ + Phosphate  (cytosol)
   Genes: WP_078685506.1

19. IMP dehydrogenase, EC 1.1.1.205
   H2O + IMP + NAD+ -> H+ + NADH + Xanthosine 5'-phosphate  (cytosol)
   Genes: WP_078683866.1

20. GMP synthase, EC 6.3.5.2
   ATP + Ammonium + Xanthosine 5'-phosphate -> AMP + GMP + 2 H+ + Diphosphate  (cytosol)
   Genes: WP_078683867.1

21. GMP synthase, EC 6.3.5.2
   ATP + L-Glutamine + H2O + Xanthosine 5'-phosphate -> AMP + L-Glutamate + GMP + 2 H+ + Diphosphate  (cytosol)
   Genes: WP_078683867.1

22. Orotidine-5'-phosphate decarboxylase, EC 4.1.1.23
   H+ + Orotidine 5'-phosphate -> CO2 + UMP  (cytosol)
   Genes: WP_078685483.1

23. Phosphoribosylaminoimidazolesuccinocarboxamide synthase, EC 6.3.2.6
   5-amino-1-(5-phospho-D-ribosyl)imidazole-4-carboxylate + L-Aspartate + ATP -> (S)-2-[5-Amino-1-(5-phospho-D-ribosyl)imidazole-4-carboxamido]succinate + ADP + H+ + Phosphate  (cytosol)
   Genes: WP_078683973.1

Subsystem: Purine and Pyrimidine Biosynthesis